Inositol phosphate metabolism - Neptunomonas concharum
KEGG pathway ncu00562
Organism: Neptunomonas concharum (Prokaryotes > Bacteria > other Gammaproteobacteria > Neptunomonas)
Projected from a reference pathway through KEGG orthologs, so not all of it need apply to this organism.
Class: Metabolism > Carbohydrate metabolism

Reactions:
* 1D-myo-Inositol 3-phosphate => myo-Inositol. 1D-myo-Inositol 3-phosphate + H2O <=> myo-Inositol + Orthophosphate (R01187, EC 3.1.3.25). Catalysed by myo-inositol-1(or 4)-monophosphatase: F0U83_13590.
* Inositol 1-phosphate => myo-Inositol. Inositol 1-phosphate + H2O <=> myo-Inositol + Orthophosphate (R01185, EC 3.1.3.25). Catalysed by myo-inositol-1(or 4)-monophosphatase: F0U83_13590.
* 3-Oxopropanoate => Acetyl-CoA. 3-Oxopropanoate + CoA + NAD+ <=> Acetyl-CoA + CO2 + NADH + H+ (R00705, EC 1.2.1.18, 1.2.1.27). Catalysed by malonate-semialdehyde dehydrogenase (acetylating) / methylmalonate-semialdehyde dehydrogenase: F0U83_07985, F0U83_08960.
* 3-Oxopropanoate => Acetyl-CoA. 3-Oxopropanoate + CoA + NADP+ <=> Acetyl-CoA + CO2 + NADPH + H+ (R00706, EC 1.2.1.18). Catalysed by malonate-semialdehyde dehydrogenase (acetylating) / methylmalonate-semialdehyde dehydrogenase: F0U83_07985, F0U83_08960.
* Glycerone phosphate => D-Glyceraldehyde 3-phosphate. D-Glyceraldehyde 3-phosphate <=> Glycerone phosphate (R01015, EC 5.3.1.1). Catalysed by triosephosphate isomerase (TIM): F0U83_15265.
* myo-Inositol 4-phosphate => myo-Inositol. myo-Inositol 4-phosphate + H2O <=> myo-Inositol + Orthophosphate (R01186, EC 3.1.3.25). Catalysed by myo-inositol-1(or 4)-monophosphatase: F0U83_13590.
